One subsystem of AGORA2 Peptoniphilus indolicus ATCC 29427, a genome-scale metabolic model of Peptoniphilus indolicus ATCC 29427, version 2.01: 11 reactions and 18 genes.
Reactions are grouped by the subsystem they have in other AGORA2 strains.

1. 5aizc decarboxylase, EC 4.1.1.21
   5-amino-1-(5-phospho-D-ribosyl)imidazole-4-carboxylate + H+ → 5-amino-1-(5-phospho-D-ribosyl)imidazole + CO2  (cytoplasm)
   Genes: (unknown gene and g.28898.CDS.499) or g.28898.CDS.499

2. adenosine hydrolase, EC 3.2.2.8
   Adenosine + H2O → Adenine + D-ribose  (cytoplasm)
   Genes: g.28898.CDS.296

3. Purine-Nucleoside Phosphorylase (Deoxyadenosine), EC 2.4.2.1
   2-deoxyadenosine + phosphate ⇌ 2-Deoxy-D-ribose 1-phosphate + Adenine  (cytoplasm)
   Genes: g.28898.CDS.850 or g.28898.CDS.1076 or g.28898.CDS.1997 or g.28898.CDS.1992

4. Purine-Nucleoside Phosphorylase (Deoxyguanosine), EC 2.4.2.1, 2.4.2.4
   Deoxyguanosine + phosphate ⇌ 2-Deoxy-D-ribose 1-phosphate + Guanine  (cytoplasm)
   Genes: g.28898.CDS.1992 or g.28898.CDS.850 or g.28898.CDS.1076 or g.28898.CDS.1997

5. Purine-Nucleoside Phosphorylase (Deoxyinosine), EC 2.4.2.1, 2.4.2.4
   Deoxyinosine + phosphate ⇌ 2-Deoxy-D-ribose 1-phosphate + Hypoxanthine  (cytoplasm)
   Genes: g.28898.CDS.850 or g.28898.CDS.1076 or g.28898.CDS.1997 or g.28898.CDS.1992

6. Purine-Nucleoside Phosphorylase (Inosine), EC 2.4.2.1, 2.4.2.15
   Inosine + phosphate ⇌ Hypoxanthine + alpha-D-Ribose 1-phosphate  (cytoplasm)
   Genes: g.28898.CDS.1076 or g.28898.CDS.1997 or g.28898.CDS.850 or g.28898.CDS.1992

7. Purine-Nucleoside Phosphorylase (Guanosine), EC 2.4.2.1, 2.4.2.15
   Guanosine + phosphate ⇌ Guanine + alpha-D-Ribose 1-phosphate  (cytoplasm)
   Genes: g.28898.CDS.1992 or g.28898.CDS.850 or g.28898.CDS.1076 or g.28898.CDS.1997

8. Guanine Deaminase, EC 3.5.4.3
   Guanine + H2O + H+ → Ammonium + Xanthine  (cytoplasm)
   Genes: g.28898.CDS.2100 or g.28898.CDS.683

9. xanthine phosphoribosyltransferase, EC 2.4.2.22, 2.4.2.8
   5-Phospho-alpha-D-ribose 1-diphosphate + Xanthine → Diphosphate + Xanthosine 5-phosphate  (cytoplasm)
   Genes: 997350.3.736.peg

10. Xanthine:NAD+ Oxidoreductase, EC 1.17.1.4
   H2O + NAD+ + Xanthine → H+ + NADH + Urate  (cytoplasm)
   Genes: (g.28898.CDS.1545 or g.28898.CDS.2092 or g.28898.CDS.289) and (g.28898.CDS.1648 or g.28898.CDS.43) and (g.28898.CDS.462 or g.28898.CDS.1246)

11. 5-Nucleotidase (IMP), EC 3.1.3.5, 3.1.3.99
   H2O + IMP → Inosine + phosphate  (cytoplasm)
   Genes: g.28898.CDS.53 or g.28898.CDS.604

Genes: g.28898.CDS.499, g.28898.CDS.296, g.28898.CDS.2100, g.28898.CDS.683, g.28898.CDS.53, g.28898.CDS.604, g.28898.CDS.850, g.28898.CDS.1076, g.28898.CDS.1997, g.28898.CDS.1992, 997350.3.736.peg, g.28898.CDS.1545, g.28898.CDS.2092, g.28898.CDS.289, g.28898.CDS.1648, g.28898.CDS.43, g.28898.CDS.462, g.28898.CDS.1246

Subsystem: Purine catabolism